# CTF1
Organism: Canis lupus familiaris

Receptors in cell-cell communication lists:
- IL6ST: listed by ConnectomeDB2025; inferred from the human pair; PMID 11834704
- LIFR (Leukemia inhibitory factor receptor): listed by ConnectomeDB2025; inferred from the human pair; PMID 11834704